Hexose metabolism in Pedobacter psychrodurus

Class: Carbohydrate metabolism. Proteins placed by automatic annotation (unreviewed entries).

Member: aldose 1-epimerase (EC 5.1.3.3). Genes: EZ456_06135 (A0A4R0PYQ4), EZ456_13755 (A0A4R0Q216), EZ456_11465 (A0A4V2MQZ8)
  alpha-D-glucose = beta-D-glucose [RHEA:10264]
